Chorismate biosynthesis in Cobetia crustatorum

Class: Metabolic intermediate biosynthesis. Proteins placed by automatic annotation (unreviewed entries).

Sub-pathway: chorismate from D-erythrose 4-phosphate and phosphoenolpyruvate
Step 1 of 7: 3-deoxy-7-phosphoheptulonate synthase (EC 2.5.1.54). Genes: FQP86_14310 (A0A558HGX9), FQP86_01255 (A0A558HX85)
  D-erythrose 4-phosphate + phosphoenolpyruvate + H2O = 7-phospho-2-dehydro-3-deoxy-D-arabino-heptonate + phosphate [RHEA:14717]
Step 2 of 7: 3-dehydroquinate synthase (EC 4.2.3.4). Genes: aroB (FQP86_14450, A0A558HGY3)
  7-phospho-2-dehydro-3-deoxy-D-arabino-heptonate = 3-dehydroquinate + phosphate [RHEA:21968]
Step 3 of 7: 3-dehydroquinate dehydratase (EC 4.2.1.10). Genes: aroQ (FQP86_01780, A0A558HXE9)
  3-dehydroquinate = 3-dehydroshikimate + H2O [RHEA:21096]
Step 4 of 7: shikimate dehydrogenase (NADP(+)) (EC 1.1.1.25). Genes: aroE (FQP86_15125, A0A558HGB8)
  shikimate + NADP(+) = 3-dehydroshikimate + NADPH + H(+) [RHEA:17737]
Step 5 of 7: shikimate kinase (EC 2.7.1.71). Genes: aroK (FQP86_14445, A0A558HH01)
  shikimate + ATP = 3-phosphoshikimate + ADP + H(+) [RHEA:13121]
Step 6 of 7: 3-phosphoshikimate 1-carboxyvinyltransferase (EC 2.5.1.19). Genes: aroA (FQP86_12300, A0A558HJU5)
  3-phosphoshikimate + phosphoenolpyruvate = 5-O-(1-carboxyvinyl)-3-phosphoshikimate + phosphate [RHEA:21256]
Step 7 of 7: chorismate synthase (EC 4.2.3.5). Genes: aroC (FQP86_00805, A0A558HX17)
  5-O-(1-carboxyvinyl)-3-phosphoshikimate = chorismate + phosphate [RHEA:21020]
